Streptomycin biosynthesis - Fluviibacter phosphoraccumulans
KEGG pathway fpho00521
Organism: Fluviibacter phosphoraccumulans (Prokaryotes > Bacteria > Betaproteobacteria > Fluviibacter)
Derived from the reference map by orthology, which does not show that the pathway is active here.
Class: Metabolism > Biosynthesis of other secondary metabolites

Streptomycin is an aminocyclitol-aminoglycoside antibiotic produced by Streptomyces griseus. Streptomycin consists of aminocyclitol (streptidine), 6-deoxyhexose (streptose), and N-methyl-L-glucosamine moieties, which are formed by independent biosynthetic pathways. All of the moieties are derived from D-glucose. The streptidine moiety is synthesized via myo-inositol, which is then oxidized at C-1 and transaminated to give scyllo-inosamine. After phosphorylation, the compound is transamidinated by arginine. The same procedure is repeated at the C-3 position. The streptose moiety is made from D-glucose via a dTDP-glucose pathway. The exact biosynthetic route for the N-methyl-L-glucosamine moiety is unknown, though the biosynthetic gene cluster have been proposed.

## dTDP-L-Rha biosynthesis, Glc-1P => dTDP-L-Rha (module M00793, complete in this genome)
Step 1: D-Glucose 1-phosphate => dTDP-glucose. dTTP + D-Glucose 1-phosphate <=> Diphosphate + dTDP-glucose (R02328, EC 2.7.7.24). Catalysed by glucose-1-phosphate thymidylyltransferase: rmlA (SHINM1_017620), SHINM1_018020.
Step 2: dTDP-glucose => dTDP-4-oxo-6-deoxy-D-glucose. dTDP-glucose <=> dTDP-4-oxo-6-deoxy-D-glucose + H2O (R06513, EC 4.2.1.46). Catalysed by dTDP-glucose 4,6-dehydratase: rmlB_1 (SHINM1_014240), rmlB_2 (SHINM1_018040).
Step 3: dTDP-4-oxo-6-deoxy-D-glucose <=> dTDP-4-dehydro-beta-L-rhamnose (R06514, EC 5.1.3.13). Catalysed by dTDP-4-dehydrorhamnose 3,5-epimerase: rmlC_1 (SHINM1_017610), rmlC_2 (SHINM1_018010).
Step 4: dTDP-4-dehydro-beta-L-rhamnose => dTDP-L-rhamnose. dTDP-L-rhamnose + NADP+ <=> dTDP-4-dehydro-beta-L-rhamnose + NADPH + H+ (R02777, EC 1.1.1.133). Catalysed by dTDP-4-dehydrorhamnose reductase: rmlD (SHINM1_014230), SHINM1_018030.

## Further reactions
* D-Glucose 1-phosphate <=> D-Glucose 6-phosphate (R08639, EC 5.4.2.2). Catalysed by phosphomannomutase / phosphoglucomutase: pgm (SHINM1_015990).
* 1D-myo-Inositol 3-phosphate => myo-Inositol. 1D-myo-Inositol 3-phosphate + H2O <=> myo-Inositol + Orthophosphate (R01187, EC 3.1.3.25). Catalysed by myo-inositol-1(or 4)-monophosphatase: suhB (SHINM1_010460), SHINM1_015620.

## Compounds on the reference map, across all species
D-Glucose; D-Glucose 6-phosphate; D-Glucose 1-phosphate; myo-Inositol; Streptomycin; dTDP-4-dehydro-beta-L-rhamnose; 2,4,6/3,5-Pentahydroxycyclohexanone; dTDP-glucose; Streptidine 6-phosphate; Streptomycin 6-phosphate; 1-Amino-1-deoxy-scyllo-inositol; Dihydrostreptomycin 6-phosphate; 1-Amino-1-deoxy-scyllo-inositol 4-phosphate; 1-Guanidino-1-deoxy-scyllo-inositol 4-phosphate; 1D-1-Guanidino-3-amino-1,3-dideoxy-scyllo-inositol; dTDP-L-rhamnose; dTDP-L-dihydrostreptose; 1D-myo-Inositol 3-phosphate; 1-Guanidino-1-deoxy-scyllo-inositol; 1D-1-Guanidino-1-deoxy-3-dehydro-scyllo-inositol; O-(1->4)-alpha-L-Dihydrostreptosyl-streptidine 6-phosphate; NDP-N-methyl-L-glucosamine; N1-Amidinostreptamine 6-phosphate; dTDP-4-oxo-6-deoxy-D-glucose

## Modules complete in this genome
* dTDP-L-Rha biosynthesis, Glc-1P => dTDP-L-Rha (M00793)

## Related pathways
* Polyketide sugar unit biosynthesis
